# Pantothenate and CoA biosynthesis - Pseudomonas ogarae SWRI108
KEGG pathway pza00770
Organism: Pseudomonas ogarae SWRI108 (Prokaryotes > Bacteria > other Gammaproteobacteria > Pseudomonas)
Derived from the reference map by orthology, which does not show that the pathway is active here.
Class: Metabolism > Metabolism of cofactors and vitamins

[Pantothenate biosynthesis, valine/L-aspartate => pantothenate (module M00119, complete in this genome)]
1. L-Valine <=> 3-Methyl-2-oxobutanoic acid. L-Valine + 2-Oxoglutarate <=> 3-Methyl-2-oxobutanoic acid + L-Glutamate (R01214, EC 2.6.1.42). Catalysed by branched-chain amino acid aminotransferase: HU749_018170.
2. 3-Methyl-2-oxobutanoic acid => 2-Dehydropantoate. 5,10-Methylenetetrahydrofolate + 3-Methyl-2-oxobutanoic acid + H2O <=> Tetrahydrofolate + 2-Dehydropantoate (R01226, EC 2.1.2.11). Catalysed by 3-methyl-2-oxobutanoate hydroxymethyltransferase: panB (HU749_025360).
3. 2-Dehydropantoate <=> (R)-Pantoate. (R)-Pantoate + NADP+ <=> 2-Dehydropantoate + NADPH + H+ (R02472, EC 1.1.1.169). Catalysed by 2-dehydropantoate 2-reductase: HU749_009645, HU749_023510.
4. New starting compound: L-Aspartate => beta-Alanine. L-Aspartate <=> beta-Alanine + CO2 (R00489, EC 4.1.1.11). Catalysed by aspartate 1-decarboxylase: HU749_025370.
5. (R)-Pantoate + beta-Alanine => Pantothenate. ATP + (R)-Pantoate + beta-Alanine <=> AMP + Diphosphate + Pantothenate (R02473, EC 6.3.2.1). Catalysed by pantoate--beta-alanine ligase: panC (HU749_025365).

[Coenzyme A biosynthesis, pantothenate => CoA (module M00120, complete in this genome)]
1. Pantothenate => D-4'-Phosphopantothenate. ATP + Pantothenate <=> ADP + D-4'-Phosphopantothenate (R03018, EC 2.7.1.33). Catalysed by type III pantothenate kinase: HU749_026990.
2. D-4'-Phosphopantothenate => (R)-4'-Phosphopantothenoyl-L-cysteine. CTP + D-4'-Phosphopantothenate + L-Cysteine <=> CMP + Diphosphate + (R)-4'-Phosphopantothenoyl-L-cysteine (R04231, EC 6.3.2.5). Catalysed by phosphopantothenoylcysteine decarboxylase / phosphopantothenate---cysteine ligase: coaBC (HU749_000110).
3. (R)-4'-Phosphopantothenoyl-L-cysteine => Pantetheine 4'-phosphate. (R)-4'-Phosphopantothenoyl-L-cysteine <=> Pantetheine 4'-phosphate + CO2 (R03269, EC 4.1.1.36). Catalysed by phosphopantothenoylcysteine decarboxylase / phosphopantothenate---cysteine ligase: coaBC.
4. Pantetheine 4'-phosphate <=> Dephospho-CoA. ATP + Pantetheine 4'-phosphate <=> Diphosphate + Dephospho-CoA (R03035, EC 2.7.7.3). Catalysed by pantetheine-phosphate adenylyltransferase: coaD (HU749_028265).
5. Dephospho-CoA => CoA. ATP + Dephospho-CoA <=> ADP + CoA (R00130, EC 2.7.1.24). Catalysed by dephospho-CoA kinase: coaE (HU749_025425).

[Pyrimidine degradation, uracil => beta-alanine, thymine => 3-aminoisobutanoate (module M00046, complete in this genome)]
1. Uracil <=> 5,6-Dihydrouracil. 5,6-Dihydrouracil + NAD+ <=> Uracil + NADH + H+ (R00977, EC 1.3.1.1). Catalysed by dihydropyrimidine dehydrogenase (NAD+) subunit PreT: HU749_018085; dihydropyrimidine dehydrogenase (NAD+) subunit PreA: preA (HU749_018090).
2. 5,6-Dihydrouracil => 3-Ureidopropionate. 5,6-Dihydrouracil + H2O <=> 3-Ureidopropionate (R02269, EC 3.5.2.2). Catalysed by dihydropyrimidinase: hydA (HU749_018080).
3. 3-Ureidopropionate => beta-Alanine. 3-Ureidopropionate + H2O <=> beta-Alanine + CO2 + Ammonia (R00905, EC 3.5.1.6). Catalysed by beta-ureidopropionase / N-carbamoyl-L-amino-acid hydrolase: HU749_018070.
4. New starting compound: Thymine => (R)-5,6-Dihydrothymine. (R)-5,6-Dihydrothymine + NAD+ <=> Thymine + NADH + H+ (R11026, EC 1.3.1.1). Catalysed by dihydropyrimidine dehydrogenase (NAD+) subunit PreT: HU749_018085; dihydropyrimidine dehydrogenase (NAD+) subunit PreA: preA.
5. (R)-5,6-Dihydrothymine => (R)-3-Ureidoisobutyrate. (R)-5,6-Dihydrothymine + H2O <=> (R)-3-Ureidoisobutyrate (R03055, EC 3.5.2.2). Catalysed by dihydropyrimidinase: hydA.
6. (R)-3-Ureidoisobutyrate => (R)-3-Amino-2-methylpropanoate. (R)-3-Ureidoisobutyrate + H2O <=> (R)-3-Amino-2-methylpropanoate + CO2 + Ammonia (R04666, EC 3.5.1.6). Catalysed by beta-ureidopropionase / N-carbamoyl-L-amino-acid hydrolase: HU749_018070.

[Further reactions]
  3-Aminopropanal => beta-Alanine. 3-Aminopropanal + NAD+ + H2O <=> beta-Alanine + NADH + H+ (R00904, EC 1.2.1.3). Catalysed by aldehyde dehydrogenase (NAD+): HU749_012075, HU749_013315, HU749_018670, HU749_019385.
  Pantetheine 4'-phosphate <=> Dephospho-CoA. Dephospho-CoA + H2O <=> Pantetheine 4'-phosphate + AMP (R03036, EC 3.6.1.9). Catalysed by nucleoside triphosphate diphosphatase: mazG (HU749_022510).
  Acyl-carrier protein => Pantetheine 4'-phosphate + Apo-[acyl-carrier protein]. Acyl-carrier protein + H2O <=> Pantetheine 4'-phosphate + Apo-[acyl-carrier protein] (R01623, EC 3.1.4.14). Catalysed by acyl carrier protein phosphodiesterase: HU749_007980.
  Pyruvate => (S)-2-Acetolactate. (S)-2-Acetolactate + CO2 <=> 2 Pyruvate (R00226, EC 2.2.1.6). Catalysed by acetolactate synthase I/II/III large subunit: HU749_013310, HU749_023725, HU749_025250; acetolactate synthase I/III small subunit: ilvN (HU749_025245).
  (S)-2-Acetolactate => (R)-2,3-Dihydroxy-3-methylbutanoate. (R)-2,3-Dihydroxy-3-methylbutanoate + NADP+ <=> (S)-2-Acetolactate + NADPH + H+ (R04439, EC 1.1.1.86). Catalysed by ketol-acid reductoisomerase: ilvC (HU749_025240).
  (R)-2,3-Dihydroxy-3-methylbutanoate => 3-Methyl-2-oxobutanoic acid. (R)-2,3-Dihydroxy-3-methylbutanoate <=> 3-Methyl-2-oxobutanoic acid + H2O (R04441, EC 4.2.1.9). Catalysed by dihydroxy-acid dehydratase: ilvD (HU749_028300).
  Pantetheine => Pantetheine 4'-phosphate. ATP + Pantetheine <=> ADP + Pantetheine 4'-phosphate (R02971, EC 2.7.1.33). Catalysed by type III pantothenate kinase: HU749_026990.
  N-((R)-Pantothenoyl)-L-cysteine => (R)-4'-Phosphopantothenoyl-L-cysteine. ATP + N-((R)-Pantothenoyl)-L-cysteine <=> ADP + (R)-4'-Phosphopantothenoyl-L-cysteine (R04391, EC 2.7.1.33). Catalysed by type III pantothenate kinase: HU749_026990.

[Modules complete in this genome]
  Valine/isoleucine biosynthesis, pyruvate => valine / 2-oxobutanoate => isoleucine (M00019)
  Pyrimidine degradation, uracil => beta-alanine, thymine => 3-aminoisobutanoate (M00046)
  Pantothenate biosynthesis, valine/L-aspartate => pantothenate (M00119)
  Coenzyme A biosynthesis, pantothenate => CoA (M00120)
